Organism: Alysiella crassa. Proteins placed by automatic annotation (unreviewed entries).

Sub-pathway: nicotinate D-ribonucleotide from nicotinate
Step 1 of 1: nicotinate phosphoribosyltransferase (EC 6.3.4.21). Genes: pncB2 (NCTC10283_02019, A0A376BU35)
  5-phospho-alpha-D-ribose 1-diphosphate + nicotinate + ATP + H2O = nicotinate beta-D-ribonucleotide + ADP + phosphate + diphosphate [RHEA:36163]

Sub-pathway: deamido-NAD(+) from nicotinate D-ribonucleotide
Step 1 of 1: nicotinate-nucleotide adenylyltransferase (EC 2.7.7.18). Genes: nadD (NCTC10283_00227, A0A376BK52)
  nicotinate beta-D-ribonucleotide + ATP + H(+) = deamido-NAD(+) + diphosphate [RHEA:22860]

Sub-pathway: NAD(+) from deamido-NAD(+) (ammonia route)
Step 1 of 1: NAD(+) synthase (EC 6.3.1.5). Genes: nadE (NCTC10283_00544, A0A376BLB8)
  deamido-NAD(+) + NH4(+) + ATP = AMP + diphosphate + NAD(+) + H(+) [RHEA:21188]

Pathway: NAD(+) biosynthesis (cofactor biosynthesis) in Alysiella crassa.
